EMBL GEMs Acidovorax delafieldii CCH4 A2: Lipids
Organism: Acidovorax delafieldii CCH4 A2
5 reactions and 3 genes.
The model file names no subsystems; reactions are grouped by the subsystem or pathway that their identifiers have in BiGG, VMH, KEGG or MetaCyc, so a group may be only a fragment of its pathway.

reaction | equation | compartment | EC | gene rule | PMID
ACACT5r_1: Acetyl CoA C acyltransferase  decanoyl CoA | Acetyl-CoA + Decanoyl CoA ⇌ 3-Oxododecanoyl-CoA + CoA | cytosol | 2.3.1.16 | - | -
ACACT6r_1: Acetyl CoA C acyltransferase  dodecanoyl CoA | Acetyl-CoA + Dodecanoyl CoA n C120CoA ⇌ 3-Oxotetradecanoyl-CoA + CoA | cytosol | - | - | -
ACOAD20: Acyl CoA dehydrogenase  2 methylbutnoyl CoA | O2 + 2 2-Methylbutanoyl-CoA → 2 H2O + 2 Trans-2-Methylbut-2-enoyl-CoA | cytosol | 1.3.99.2 | WP_060976961.1 or WP_060978816.1 | -
ACOAD4_1: Acyl CoA dehydrogenase  decanoyl CoA | NAD+ + Decanoyl CoA ⇌ Trans-Dec-2-enoyl-CoA + H+ + NADH | cytosol | 1.1.1, 1.3.99.3 | WP_060976961.1 or WP_060979715.1 | -
ACOAD5_1: Acyl CoA dehydrogenase  dodecanoyl CoA | NAD+ + Dodecanoyl CoA n C120CoA ⇌ H+ + NADH + Trans Dodec 2 enoyl CoA | cytosol | - | WP_060976961.1 or WP_060979715.1 | -

Genes: WP_060976961.1, WP_060978816.1, WP_060979715.1